KBase model GCF_000020565.1: Thiamine metabolism
Organism: Candidatus Amoebophilus asiaticus 5a2
4 reactions and 1 gene.
The model file names no subsystems; reactions are grouped by the subsystem or pathway that their identifiers have in BiGG, VMH, KEGG or MetaCyc, so a group may be only a fragment of its pathway.

1. ATP:4-amino-2-methyl-5-phosphomethylpyrimidine phosphotransferase (rxn03108_c0), EC 2.7.4.7
   ATP + H+ + 4-Amino-5-phosphomethyl-2-methylpyrimidine → ADP + 4-Amino-2-methyl-5-diphosphomethylpyrimidine  (cytosol)

2. 2-methyl-4-amino-5-hydroxymethylpyrimidine-diphosphate:4-methyl-5-(2-phosphoethyl)-thiazole 2-methyl-4-aminopyridine-5-methenyltransferase (rxn02305_c0), EC 2.5.1.3
   4-Methyl-5--2-phosphoethyl-thiazole + 4-Amino-2-methyl-5-diphosphomethylpyrimidine → PPi + Thiamine phosphate  (cytosol)

3. ATP:thiamin-phosphate phosphotransferase (rxn00438_c0), EC 2.7.4.16
   ATP + H+ + Thiamine phosphate ⇌ ADP + TPP  (cytosol)
   Genes: AASI_RS02055

4. 1-Deoxy-D-xylulose-5-phosphate pyruvate-lyase (carboxylating) (rxn03909_c0), EC 2.2.1.7
   Pyruvate + H+ + Glyceraldehyde3-phosphate → CO2 + 1-deoxy-D-xylulose5-phosphate  (cytosol)